A KEGG organism pathway
Organism: Methanocella conradii (Prokaryotes > Archaea > Methanobacteriota > Methanocella)
The steps and any description are KEGG's general ones. This genome's genes are matched to them by orthology.

Interactions and regulation (reference wiring, genes placed by orthology)
* Key: -> activation, -| inhibition, => induced expression, =| repressed expression, --- binding, -+- dissociation, ..> indirect effect, -/- lost interaction, ... state change.
* Orthophosphate is linked to the complex of pstB + pstA + pstC + pstS (relation type not given)
* Tungstate is linked to the complex of Mtc_0215 [tupC] + Mtc_0214 [tupB] + Mtc_0140 [tupA] (relation type not given)
* Lipopolysaccharide is linked to the complex of Mtc_0613 [wzt] + Mtc_0612 [wzm] (relation type not given)
* Alkanesulfonate is linked to the complex of ssuB + ssuC + ssuA (relation type not given)
* Lipo-oligosaccharide is linked to the complex of Mtc_1538 [nodI] + Mtc_1537 [nodJ] (relation type not given)
* Molybdate is linked to the complex of modC + modB + modA (relation type not given)
* Cobalt ion is linked to the complex of cbiQ-5/cbiQ-3 + cbiM/cbiQ-6 + cbiO-5 group (cbiO-5, cbiO-3, cbiO-6, Mtc_1831 [cbiO]) + cbiO-4 (relation type not given)
* Nickel is linked to the complex of cbiQ-5/cbiQ-3 + cbiM/cbiQ-6 + cbiO-5 group (relation type not given)
* Biotin is linked to Mtc_2411 [bioY] (relation type not given)
* Biotin is linked to the complex of cbiQ-7 group (cbiQ-7, cbiQ-2, cbiQ-1, Mtc_0153 [ecfT]) + cbiO-7 + Mtc_2411 [bioY] + cbiO-8 (relation type not given)

Genes
* Mtc_0140: ABC-type tungstate transport system, permease component [K05772]
* Mtc_0214: ABC-type tungstate transport system, periplasmic component [K05773]
* Mtc_0215: ABC-type phosphate transport system, ATPase component [K06857; EC 7.3.2.6]
* ssuA (Mtc_1236): ABC transporter, substrate-binding protein, aliphatic sulfonates family [K15553]
* ssuC (Mtc_1237): putative ABC-type nitrate/sulfonate/bicarbonate transport system, permease component [K15554]
* ssuB (Mtc_1238): putative ABC-type nitrate/sulfonate/bicarbonate transport system, ATPase component [K15555; EC 7.6.2.14]
* modA (Mtc_0150): molybdenum ABC transporter, periplasmic molybdate-binding protein [K02020]
* modB (Mtc_0151): NifC-like ABC-type porter/molybdate ABC transporter, permease protein [K02018]
* modC (Mtc_0152): putative Molybdate-transporting ATPase [K02017; EC 7.3.2.5]
* pstS (Mtc_1974): phosphate ABC transporter substrate-binding protein, PhoT family [K02040]
* pstC (Mtc_1973): phosphate ABC transporter membrane protein 1, PhoT family [K02037]
* pstA (Mtc_1972): phosphate ABC transporter membrane protein 2, PhoT family [K02038]
* pstB (Mtc_1971): phosphate ABC transporter ATP-binding protein, PhoT family [K02036; EC 7.3.2.1]
* cbiO-4 (Mtc_1829): Putative ABC-type cobalt transport system, periplasmic component [K02009]
* cbiM (Mtc_1828): cobalamin biosynthesis protein CbiM [K02007]
* cbiQ-6 (Mtc_2019): Putative ABC-type Co2+ transport system, permease component [K02007]
* cbiQ-5 (Mtc_2017): Putative ABC-type Co2+ transport system, permease component [K02008]
* cbiQ-3 (Mtc_1713): putative ABC-type cobalt transport system, permease protein CbiQ [K02008]
* Mtc_1831: cobalt transport protein ATP-binding subunit [K02006]
* cbiO-5 (Mtc_2018): Putative ABC-type cobalt transport system, ATPase component [K02006]
* cbiO-3 (Mtc_1712): putative ABC-type cobalt transport system, ATPase component [K02006]
* cbiO-6 (Mtc_1392): putative ABC-type cobalt transport system, ATPase component [K02006]
* Mtc_2411: hypothetical protein [K03523]
* cbiQ-7 (Mtc_2414): Putative ABC-type cobalt transport system, permease component CbiQ [K16785]
* cbiQ-2 (Mtc_1629): ABC-type cobalt transport system, permease component CbiQ and related transporter [K16785]
* cbiQ-1 (Mtc_0083): ABC-type cobalt transport system, permease component CbiQ and related transporter [K16785]
* Mtc_0153: hypothetical protein [K16785]
* cbiO-7 (Mtc_2412): Putative ABC-type cobalt transport system, ATPase component [K16786; EC 7.-.-.-]
* cbiO-8 (Mtc_2413): Putative ABC-type cobalt transport system, ATPase component [K16787; EC 7.-.-.-]
* Mtc_0612: ABC-type polysaccharide/polyol phosphate export system, permease component [K09690]
* Mtc_0613: ABC-type polysaccharide/polyol phosphate transport system, ATPase component [K09691; EC 7.5.2.14]
* Mtc_1537: putative ABC-type polysaccharide/polyol phosphate export system, permease component [K09694]
* Mtc_1538: ABC-type multidrug transport system, ATPase component [K09695]

The pathway described above: ABC transporters - Methanocella conradii
KEGG pathway mez02010
Class: Environmental Information Processing > Membrane transport
